Protoporphyrin-IX biosynthesis in Steroidobacter agaridevorans

Class: Porphyrin-containing compound metabolism. Proteins placed by automatic annotation (unreviewed entries).

Sub-pathway: 5-aminolevulinate from L-glutamyl-tRNA(Glu)
Step 1 of 2: glutamyl-tRNA reductase (EC 1.2.1.70). Genes: hemA (GCM10011487_15620, A0A829YA98)
  (S)-4-amino-5-oxopentanoate + tRNA(Glu) + NADP(+) = L-glutamyl-tRNA(Glu) + NADPH + H(+) [RHEA:12344]
Step 2 of 2: glutamate-1-semialdehyde 2,1-aminomutase (EC 5.4.3.8). Genes: hemL (GCM10011487_60120, A0A829YMF8)
  (S)-4-amino-5-oxopentanoate = 5-aminolevulinate [RHEA:14265]

Sub-pathway: coproporphyrinogen-III from 5-aminolevulinate
Step 1 of 4: porphobilinogen synthase (EC 4.2.1.24). Genes: hemB (GCM10011487_06800, A0A829Y654)
  2 5-aminolevulinate = porphobilinogen + 2 H2O + H(+) [RHEA:24064]
Step 2 of 4: hydroxymethylbilane synthase (EC 2.5.1.61). Genes: hemC (GCM10011487_05740, A0A829Y5S7)
  4 porphobilinogen + H2O = hydroxymethylbilane + 4 NH4(+) [RHEA:13185]
Step 3 of 4: uroporphyrinogen-III synthase (EC 4.2.1.75). Genes: hemD (GCM10011487_05730, A0A829Y689)
  hydroxymethylbilane = uroporphyrinogen III + H2O [RHEA:18965]
Step 4 of 4: uroporphyrinogen decarboxylase (EC 4.1.1.37). Genes: hemE (GCM10011487_02670, A0A829Y511)
  uroporphyrinogen III + 4 H(+) = coproporphyrinogen III + 4 CO2 [RHEA:19865]

Sub-pathway: protoporphyrinogen-IX from coproporphyrinogen-III (AdoMet route)
Step 1 of 1: coproporphyrinogen dehydrogenase (EC 1.3.98.3). Genes: GCM10011487_12830 (A0A829Y8C4), hemN (GCM10011487_57450, A0A829YKA8)
  coproporphyrinogen III + 2 S-adenosyl-L-methionine = protoporphyrinogen IX + 2 5'-deoxyadenosine + 2 L-methionine + 2 CO2 [RHEA:15425]

Sub-pathway: protoporphyrinogen-IX from coproporphyrinogen-III (O2 route)
Step 1 of 1: coproporphyrinogen oxidase (EC 1.3.3.3). Genes: hemF (GCM10011487_06850, A0A829Y6R9)
  coproporphyrinogen III + O2 + 2 H(+) = protoporphyrinogen IX + 2 CO2 + 2 H2O [RHEA:18257]

Sub-pathway: protoporphyrin-IX from protoporphyrinogen-IX
Step 1 of 1. Genes: GCM10011487_59750 (A0A829YKY7)
  protoporphyrinogen IX + 3 A = protoporphyrin IX + 3 AH2 [RHEA:62000]
